Protein modification > targeting peptide maturation > plastid > plastidial inner envelope protease (AraSP)
Lotus japonicus, MapMan bin assignment (PLAZA 5.0)

Identifier: 18.11.3.2
Parent bin: Protein modification > targeting peptide maturation > plastid

Genes assigned to this bin (1):
- Lj3g0003317
